Clusters of the STRING functional association network
Organism: Pan troglodytes

Mixed, incl. ERI-1-like, DEDDh 3-5 exonuclease domain, and Sperm-tail PG-rich repeat: ERI3, HMCES, RNF208, CK820_G0039215, ZNF497, STPG1
Mixed, incl. Glycoside hydrolase, family 23, and MYND finger: ARMH4, LYG1, TEX47, ZMYND12, ARMH1, ARMH2
Mixed, incl. Spindlin/spermiogenesis-specific protein, and Protein of unknown function DUF4533: SPINDOC, B4GALNT3, C3H3orf38, ZBTB11, SPIN1, ENSPTRP00000048462, CK820_G0046362, TEX49, ZNF654, ENSPTRP00000061441, AKAIN1, ZBTB14, MDFIC2, C11orf97, TMEM265, CGGBP1, LOC465663, CK820_G0053842, LOC107966555, PIRT, SMCO3
Mixed, incl. Spindlin/spermiogenesis-specific protein, and N-acetyllactosaminide 3-alpha-galactosyltransferase activity: SPINDOC, B4GALNT3, C3H3orf38, ZBTB11, SPIN1, ZNF654, ENSPTRP00000061441, CGGBP1, LOC465663, CK820_G0053842, LOC107966555
Spindlin/spermiogenesis-specific protein: SPINDOC, SPIN1, LOC465663, CK820_G0053842, LOC107966555
Mixed, incl. Protein of unknown function DUF4533, and MyoD family inhibitor: TEX49, MDFIC2, C11orf97, TMEM265, PIRT, SMCO3
Mixed, incl. FAM69, protein-kinase domain, and Caprin: DIPK1A, OR4D6, TEPP, DIPK1C, C20H20orf194, GASK1A, DIPK1B, ZNF585B, DIPK2B, FAM136A, TTBK1, CAPRIN2, FAM168A
FAM69, N-terminal, and Divergent protein kinase domain 2A/B: DIPK1A, DIPK1C, DIPK1B, DIPK2B, FAM136A
Mixed, incl. Caprin, and FAM168A/MANI: TEPP, C20H20orf194, TTBK1, CAPRIN2, FAM168A
Mostly uncharacterized, incl. Purine-rich element binding protein family, and Colipase-like: GPBP1L1, TMEM69, ZC3H10, PLEKHO2, BICDL2, C19H19orf18, ZNF337, JAKMIP1, PXT1, PURG, HCFC1R1, CLPSL2, KRBOX1, CDPF1, OR6K3, FLYWCH1, PURB, PAQR4, ZG16B, ENSPTRP00000067969, CCDC137, KIAA1586, LENEP, LMLN2, LOC112208573, C1QTNF7, CLEC19A, TMEM155, RNF225, ENSPTRP00000083249, CK820_G0005364, PERCC1, ENSPTRP00000085086, KRTAP20-3, DNLZ, LINC00514
Mostly uncharacterized, incl. Colipase-like, and Jacalin-like lectin domain: PLEKHO2, BICDL2, C19H19orf18, ZNF337, JAKMIP1, PXT1, HCFC1R1, CLPSL2, KRBOX1, OR6K3, FLYWCH1, PAQR4, ZG16B, KIAA1586, LENEP, LOC112208573, TMEM155, ENSPTRP00000083249, CK820_G0005364, PERCC1, ENSPTRP00000085086, LINC00514
Mixed, incl. Colipase-like, and Jacalin-like lectin domain: ZNF337, JAKMIP1, PXT1, CLPSL2, KRBOX1, ZG16B, LOC112208573, CK820_G0005364, PERCC1, ENSPTRP00000085086
Mixed, incl. Colipase-like, and Jacalin-like lectin domain: PXT1, CLPSL2, ZG16B, LOC112208573, CK820_G0005364
Mixed, incl. Golgi to secretory granule transport, and Macrophage apoptotic process: PLEKHO2, BICDL2, HCFC1R1, ENSPTRP00000083249, LINC00514
NOPS, and Negative regulation of centriole replication: RBM4, PSPC1, MATR3, NONO, SFPQ
Mixed, incl. Purine-rich element binding protein family, and Vasculin family: GPBP1L1, TMEM69, ZC3H10, PURG, PURB, ENSPTRP00000067969, CCDC137, C1QTNF7, CLEC19A, KRTAP20-3
Mixed, incl. Complement component C1q domain., and Negative regulation of miRNA maturation: TMEM69, ZC3H10, CCDC137, C1QTNF7, CLEC19A
Mostly uncharacterized, incl. Oxygen carrier activity, and Domain of unknown function (DUF4596): PRR36, ZNF527, SLC35A4, REELD1, MIA2, ENSPTRP00000070073, ENSPTRP00000071980, ENSPTRP00000077289, ENSPTRP00000083713, C14H14orf132, ENSPTRP00000084468, ENSPTRP00000086093, ENSPTRP00000086142, ENSPTRP00000086492, ENSPTRP00000087800, LRRC53, ENSPTRP00000091295, C17H17orf113
Mixed, incl. Oxygen carrier activity, and Reeler domain: REELD1, ENSPTRP00000070073, ENSPTRP00000071980, ENSPTRP00000077289, ENSPTRP00000083713, ENSPTRP00000084468, ENSPTRP00000086093, ENSPTRP00000086142, ENSPTRP00000086492, ENSPTRP00000087800, ENSPTRP00000091295
Mixed, incl. Reeler domain, and Oxygen carrier activity: REELD1, ENSPTRP00000070073, ENSPTRP00000083713, ENSPTRP00000084468, ENSPTRP00000086492, ENSPTRP00000087800
Mixed, incl. Domain of unknown function (DUF4596), and Zinc finger in transposases and transcription factors: PRR36, ZNF527, MIA2, LRRC53, C17H17orf113
Mostly uncharacterized, incl. Regulation of ATPase-coupled calcium transmembrane transporter activity, and Protein of unknown function (DUF3522): TMCO4, CTBS, ILDR2, OAF, C1QTNF9, SLC46A3, C17H17orf99, MYMK, LOC452481, TMEM8B, C4H4orf3, FNDC9, ERFE, CCDC201, MRLN, NCBP2AS2, KLHDC7B, ETDA, LOC129143464, SMIM28, STRIT1, SOX30, ZNF487, EDDM13, SMIM23, SMIM30, FAM240C, SMIM38, LRRC9, SMIM31, MYMX, SMIM6, ENSPTRP00000080090, LSR, NBDY, ENSPTRP00000084169, TMDD1, HDGFL2, MTLN, C1orf232, SPAAR, ENSPTRP00000089811, C10orf143, SMIM36, SMIM22, ENSPTRP00000091734, ETDC
Mostly uncharacterized, incl. Regulation of ATPase-coupled calcium transmembrane transporter activity, and Protein of unknown function (DUF3522): TMCO4, ILDR2, OAF, MYMK, TMEM8B, C4H4orf3, CCDC201, MRLN, NCBP2AS2, KLHDC7B, ETDA, LOC129143464, SMIM28, STRIT1, SOX30, ZNF487, EDDM13, SMIM30, FAM240C, SMIM38, LRRC9, SMIM31, MYMX, SMIM6, LSR, NBDY, ENSPTRP00000084169, TMDD1, HDGFL2, MTLN, C1orf232, SPAAR, ENSPTRP00000089811, C10orf143, SMIM36, SMIM22, ENSPTRP00000091734, ETDC
Mostly uncharacterized, incl. glycyl-tRNA aminoacylation, and Protein FAM240: TMCO4, CCDC201, KLHDC7B, ETDA, LOC129143464, SMIM28, SOX30, ZNF487, EDDM13, FAM240C, SMIM38, LRRC9, SMIM31, ENSPTRP00000084169, TMDD1, C1orf232, ENSPTRP00000089811, C10orf143, SMIM36, ENSPTRP00000091734, ETDC
Mostly uncharacterized, incl. glycyl-tRNA aminoacylation, and Protein FAM240: CCDC201, SMIM28, SOX30, EDDM13, FAM240C, SMIM38, LRRC9, SMIM31, TMDD1, C1orf232, C10orf143, SMIM36, ENSPTRP00000091734, ETDC
Mixed, incl. glycyl-tRNA aminoacylation, and Protein FAM240: CCDC201, SMIM28, EDDM13, FAM240C, SMIM38, TMDD1, C1orf232, SMIM36
Mixed, incl. Kelch, and Olfactory receptor activity: TMCO4, KLHDC7B, ETDA, LOC129143464, ZNF487, ENSPTRP00000084169, ENSPTRP00000089811
Mixed, incl. Regulation of calcium ion binding, and Protein of unknown function (DUF3522): ILDR2, OAF, MYMK, TMEM8B, C4H4orf3, MRLN, NCBP2AS2, STRIT1, SMIM30, MYMX, SMIM6, LSR, NBDY, HDGFL2, MTLN, SPAAR, SMIM22
Mixed, incl. Regulation of calcium ion binding, and Domain of unknown function (DUF4713): TMEM8B, C4H4orf3, MRLN, STRIT1, SMIM30, SMIM6, NBDY, MTLN, SPAAR, SMIM22
Regulation of calcium ion binding, and Regulation of slow-twitch skeletal muscle fiber contraction: C4H4orf3, MRLN, STRIT1, SMIM6, MTLN
Mixed, incl. Heterogeneous nuclear ribonucleoprotein C, and BRE binding: RBMXL2, RALY, PTBP3, ENSPTRP00000074420, RALYL, HNRNPUL2, CELF1
LISCH7, and Myoblast fusion involved in skeletal muscle regeneration: ILDR2, MYMK, MYMX, LSR, HDGFL2
Mixed, incl. Vacuolar transmembrane transport, and IL-40-like, Ig domain: CTBS, C1QTNF9, SLC46A3, C17H17orf99, LOC452481, FNDC9, ERFE, SMIM23
Mixed, incl. DDE transposase sub-family, and Domain in high mobilty group proteins HMG14 and HMG 17: LRRC52, FAM78B, OR52N4, TIGD3, SLC25A45, ZNRD2, C12H12orf43, TIGD7, ZNF75A, FFAR3, ILDR1, IFI27L2, TGM7, GINM1, POGK, TIGD2, TIGD6, JRKL, ENSPTRP00000073114, ENSPTRP00000073327, HMGXB3, ZNF648, LOC465674, TIGD5
Mixed, incl. DDE transposase sub-family, and Domain in high mobilty group proteins HMG14 and HMG 17: LRRC52, OR52N4, TIGD7, ZNF75A, FFAR3, ILDR1, IFI27L2, TGM7, GINM1, POGK, TIGD2, TIGD6, JRKL, ENSPTRP00000073114, ENSPTRP00000073327, HMGXB3, ZNF648, TIGD5
Mixed, incl. DDE transposase sub-family, and Lipolysis stimulated receptor (LSR): LRRC52, OR52N4, TIGD7, ZNF75A, ILDR1, GINM1, POGK, TIGD2, TIGD6, JRKL, HMGXB3, ZNF648, TIGD5
Lipolysis stimulated receptor (LSR), and DDE transposase sub-family: LRRC52, TIGD7, ZNF75A, ILDR1, POGK
CENP-B N-terminal DNA-binding domain, and WNT ligand biogenesis and trafficking: GINM1, TIGD2, JRKL, HMGXB3, TIGD5
Domain in high mobilty group proteins HMG14 and HMG 17, and Interferon-induced 6-16 family: FFAR3, IFI27L2, TGM7, ENSPTRP00000073114, ENSPTRP00000073327
Mixed, incl. Protein FAM78, and Spemann organizer formation: FAM78B, TIGD3, SLC25A45, ZNRD2, C12H12orf43, LOC465674
